# Starch and sucrose metabolism - Vibrio neptunius
KEGG pathway vnp00500
Organism: Vibrio neptunius (Prokaryotes > Bacteria > other Gammaproteobacteria > Vibrio)
The steps and any description are KEGG's general ones. This genome's genes are matched to them by orthology.
Class: Metabolism > Carbohydrate metabolism

## Glycogen biosynthesis, glucose-1P => glycogen/starch (module M00854, complete in this genome)
1. D-Glucose 1-phosphate => UDP-glucose. UTP + D-Glucose 1-phosphate <=> Diphosphate + UDP-glucose (R00289, EC 2.7.7.9). Catalysed by UTP--glucose-1-phosphate uridylyltransferase: galU (KW548_00280).
2. UDP-glucose => Amylose. Reaction R00292. No gene is listed for this step.
3. From the substrate of step 1: D-Glucose 1-phosphate => ADP-glucose. ATP + D-Glucose 1-phosphate <=> Diphosphate + ADP-glucose (R00948, EC 2.7.7.27). Catalysed by glucose-1-phosphate adenylyltransferase: glgC (KW548_07425), glgC (KW548_24405).
4. ADP-glucose => Amylose. ADP-glucose + Amylose <=> ADP + Amylose (R02421, EC 2.4.1.21). Catalysed by starch synthase: glgA (KW548_07430).
5. Amylose <=> Starch (R02110, EC 2.4.1.18). Catalysed by 1,4-alpha-glucan branching enzyme: glgB (KW548_19985).

## Glycogen degradation, glycogen => glucose-6P (module M00855, partly present)
1. Starch => D-Glucose 1-phosphate. Starch + Orthophosphate <=> Amylose + D-Glucose 1-phosphate (R02111, EC 2.4.1.1). Catalysed by glycogen phosphorylase: KW548_19995; 4-alpha-glucanotransferase: malQ (KW548_19990).
2. D-Glucose 1-phosphate <=> D-Glucose 6-phosphate (R08639, EC 5.4.2.2). Catalysed by phosphoglucomutase: pgm (KW548_14695).

## Further reactions
* Starch => Maltodextrin. Starch + n H2O <=> (n+1) Maltodextrin (R11261, EC 3.2.1.68). Catalysed by isoamylase: glgX (KW548_18845).
* D-Glucose 6-phosphate <=> D-Fructose 6-phosphate (R00771, EC 5.3.1.9). Catalysed by glucose-6-phosphate isomerase: pgi (KW548_00410).
* alpha,alpha'-Trehalose 6-phosphate => D-Glucose + D-Glucose 6-phosphate. H2O + alpha,alpha'-Trehalose 6-phosphate <=> D-Glucose + D-Glucose 6-phosphate (R00837, EC 3.2.1.93). Catalysed by trehalose-6-phosphate hydrolase: treC (KW548_05600).
* alpha,alpha-Trehalose => alpha,alpha'-Trehalose 6-phosphate. alpha,alpha-Trehalose + Protein N(pi)-phospho-L-histidine <=> alpha,alpha'-Trehalose 6-phosphate + Protein histidine (R02780, EC 2.7.1.201). Catalysed by sugar PTS system EIIA component: crr (KW548_05750); trehalose PTS system EIIBC or EIIBCA component: treB (KW548_05595).
* 6-Phospho-beta-D-glucosyl-(1,4)-D-glucose => D-Glucose 6-phosphate + D-Glucose. 6-Phospho-beta-D-glucosyl-(1,4)-D-glucose + H2O <=> D-Glucose + D-Glucose 6-phosphate (R00839, EC 3.2.1.86). Catalysed by 6-phospho-beta-glucosidase: ascB (KW548_20570).
* Starch <=> Dextrin + Maltose (R02112, EC 3.2.1.1). Catalysed by alpha-amylase: KW548_11595, KW548_18950, KW548_22810, KW548_23220.
* Maltose => Maltose 6'-phosphate. Protein N(pi)-phospho-L-histidine + Maltose <=> Protein histidine + Maltose 6'-phosphate (R04111, EC 2.7.1.208). Catalysed by sugar PTS system EIIA component: crr.
* Maltose => D-Glucose + Amylose. Amylose + n D-Glucose <=> n Maltose (R05196, EC 2.4.1.25). Catalysed by 4-alpha-glucanotransferase: malQ.
* Maltodextrin => Maltose. Maltodextrin + H2O <=> Maltose (R11262, EC 3.2.1.1). Catalysed by alpha-amylase: KW548_11595, KW548_18950, KW548_22810, KW548_23220.
* Sucrose => D-Glucose + D-Fructose. Sucrose + H2O <=> D-Fructose + D-Glucose (R00801, EC 3.2.1.26). Catalysed by beta-fructofuranosidase: KW548_08755.
* D-Fructose => D-Fructose 6-phosphate. ATP + D-Fructose <=> ADP + D-Fructose 6-phosphate (R00760, EC 2.7.1.4). Catalysed by fructokinase: KW548_08760.
* Sucrose => Sucrose 6-phosphate. Sucrose + Protein N(pi)-phospho-L-histidine <=> Sucrose 6-phosphate + Protein histidine (R00811, EC 2.7.1.211). Catalysed by sucrose PTS system EIIBCA or EIIBC component: KW548_08740.
* Sucrose 6-phosphate => D-Fructose + D-Glucose 6-phosphate. Sucrose 6-phosphate + H2O <=> D-Fructose + D-Glucose 6-phosphate (R03921, EC 3.2.1.26). Catalysed by beta-fructofuranosidase: KW548_08755.

## Compounds on the reference map, across all species
UDP-glucose; D-Glucose; D-Fructose 6-phosphate; Sucrose; D-Glucose 6-phosphate; D-Fructose; D-Glucose 1-phosphate; Cellobiose; Maltose; Isomaltose; Starch; Dextran; GDP-glucose; ADP-glucose; CDP-glucose; beta-D-Glucose 1-phosphate; alpha,alpha'-Trehalose 6-phosphate; Amylose; Dextrin; Cellulose; beta-D-Glucoside; 1,3-beta-D-Glucan; Cyclomaltodextrin; alpha,alpha-Trehalose; alpha-D-Glucose 1,6-bisphosphate; Levanbiose; Cellodextrin; Maltodextrin; Sucrose 6'-phosphate; Maltose 6'-phosphate; (2,1-beta-D-Fructosyl)n; 6-Phospho-beta-D-glucosyl-(1,4)-D-glucose; 3-Ketosucrose; Levan; 1-alpha-D-[(1->4)-alpha-D-Glucosyl](n-1)-alpha-D-glucopyranoside; Sucrose 6-phosphate; alpha-Maltose 1-phosphate

## Modules complete in this genome
* Glycogen biosynthesis, glucose-1P => glycogen/starch (M00854)

## Related pathways
* Glycolysis / Gluconeogenesis; Mycolic acid biosynthesis; Amino sugar and nucleotide sugar metabolism
